Acetyl-CoA biosynthesis in Ancylomarina euxina

Class: Metabolic intermediate biosynthesis. Proteins placed by automatic annotation (unreviewed entries).

Sub-pathway: acetyl-CoA from acetate
Step 1 of 2: acetate kinase (EC 2.7.2.1). Genes: ackA (DWB61_08900, A0A425Y1N5)
  acetate + ATP = acetyl phosphate + ADP [RHEA:11352]
